Organism: Oropetium thomaeum
Source: PlantRegMap
Method: promoter scan with the factor's binding motif, no further support

Genes with the motif in their promoter (144):
Oropetium_20150105_16659, Oropetium_20150105_18612, Oropetium_20150105_07610, Oropetium_20150105_11236, Oropetium_20150105_25386, Oropetium_20150105_27731, Oropetium_20150105_16881, Oropetium_20150105_24007, Oropetium_20150105_21611, Oropetium_20150105_12640, Oropetium_20150105_06504, Oropetium_20150105_25732, Oropetium_20150105_11052, Oropetium_20150105_19180, Oropetium_20150105_01370, Oropetium_20150105_05273, Oropetium_20150105_04992, Oropetium_20150105_06859, Oropetium_20150105_21295, Oropetium_20150105_24395, Oropetium_20150105_08857, Oropetium_20150105_15963, Oropetium_20150105_21131, Oropetium_20150105_11805, Oropetium_20150105_06995,
Oropetium_20150105_14118, Oropetium_20150105_16424, Oropetium_20150105_06528, Oropetium_20150105_05169, Oropetium_20150105_22368, Oropetium_20150105_18458, Oropetium_20150105_03602, Oropetium_20150105_08720, Oropetium_20150105_08036, Oropetium_20150105_02530, Oropetium_20150105_08460, Oropetium_20150105_21735, Oropetium_20150105_21528, Oropetium_20150105_02226, Oropetium_20150105_23304, Oropetium_20150105_27755, Oropetium_20150105_19483, Oropetium_20150105_03437, Oropetium_20150105_27492, Oropetium_20150105_03722, Oropetium_20150105_22279, Oropetium_20150105_04811, Oropetium_20150105_24746, Oropetium_20150105_21658, Oropetium_20150105_12228,
Oropetium_20150105_01475, Oropetium_20150105_03876, Oropetium_20150105_14009, Oropetium_20150105_25832, Oropetium_20150105_14661, Oropetium_20150105_00247, Oropetium_20150105_10600, Oropetium_20150105_25404, Oropetium_20150105_19722, Oropetium_20150105_07537, Oropetium_20150105_02638, Oropetium_20150105_13409, Oropetium_20150105_16761, Oropetium_20150105_12096, Oropetium_20150105_18397, Oropetium_20150105_21871, Oropetium_20150105_27408, Oropetium_20150105_23722, Oropetium_20150105_00393, Oropetium_20150105_26803, Oropetium_20150105_03431, Oropetium_20150105_04090, Oropetium_20150105_21637, Oropetium_20150105_26531, Oropetium_20150105_22963,
Oropetium_20150105_08866, Oropetium_20150105_18330, Oropetium_20150105_05000, Oropetium_20150105_27292, Oropetium_20150105_19039, Oropetium_20150105_17081, Oropetium_20150105_10145, Oropetium_20150105_05072, Oropetium_20150105_06731, Oropetium_20150105_24414, Oropetium_20150105_13941, Oropetium_20150105_02452, Oropetium_20150105_21907, Oropetium_20150105_11225, Oropetium_20150105_05001, Oropetium_20150105_03580, Oropetium_20150105_21305, Oropetium_20150105_13332, Oropetium_20150105_19414, Oropetium_20150105_14007, Oropetium_20150105_00420, Oropetium_20150105_09044, Oropetium_20150105_17857, Oropetium_20150105_10995, Oropetium_20150105_21647,
Oropetium_20150105_27606, Oropetium_20150105_23995, Oropetium_20150105_25642, Oropetium_20150105_11323, Oropetium_20150105_09542, Oropetium_20150105_08233, Oropetium_20150105_23296, Oropetium_20150105_01202, Oropetium_20150105_17769, Oropetium_20150105_22535, Oropetium_20150105_08401, Oropetium_20150105_17875, Oropetium_20150105_08787, Oropetium_20150105_08858, Oropetium_20150105_02354, Oropetium_20150105_13563, Oropetium_20150105_18257, Oropetium_20150105_03778, Oropetium_20150105_23720, Oropetium_20150105_07402, Oropetium_20150105_15379, Oropetium_20150105_05808, Oropetium_20150105_23070, Oropetium_20150105_01830, Oropetium_20150105_16183,
Oropetium_20150105_26365, Oropetium_20150105_08231, Oropetium_20150105_15469, Oropetium_20150105_00324, Oropetium_20150105_21296, Oropetium_20150105_11926, Oropetium_20150105_25784, Oropetium_20150105_25900, Oropetium_20150105_03837, Oropetium_20150105_21011, Oropetium_20150105_21487, Oropetium_20150105_03546, Oropetium_20150105_01982, Oropetium_20150105_26272, Oropetium_20150105_18060, Oropetium_20150105_01087, Oropetium_20150105_25493, Oropetium_20150105_11827, Oropetium_20150105_12048

Regulon: Oropetium_20150105_05110 targets
